# Protein biosynthesis > ribosome biogenesis > rRNA biosynthesis > post-transcriptional rRNA modification > methylation

Organism: Anthoceros agrestis
Source: MapMan bin assignment (PLAZA 5.0)

Protein biosynthesis > ribosome biogenesis > rRNA biosynthesis > post-transcriptional rRNA modification > methylation > rRNA adenosine dimethylase (DIM1A) (1):
AagrBONN_evm.TU.Sc2ySwM_344.4657

Protein biosynthesis > ribosome biogenesis > rRNA biosynthesis > post-transcriptional rRNA modification > methylation > rRNA adenosine dimethylase (PFC) (1):
AagrBONN_evm.TU.Sc2ySwM_228.858

Protein biosynthesis > ribosome biogenesis > rRNA biosynthesis > post-transcriptional rRNA modification > methylation > rRNA guanosine methyltransferase (RID2/Bud23/WBSCR22) (2):
AagrBONN_evm.TU.Sc2ySwM_344.3468, AagrBONN_evm.TU.Sc2ySwM_344.4914

Protein biosynthesis > ribosome biogenesis > rRNA biosynthesis > post-transcriptional rRNA modification > methylation > C/D small nucleolar ribonucleoprotein (snoRNP) rRNA methylation complex (5):
AagrBONN_evm.TU.Sc2ySwM_117.800, AagrBONN_evm.TU.Sc2ySwM_228.5183, AagrBONN_evm.TU.Sc2ySwM_344.1162, AagrBONN_evm.TU.Sc2ySwM_362.2478, AagrBONN_evm.TU.Sc2ySwM_368.172

Identifier: 17.1.1.2.1
Parent bin: Protein biosynthesis > ribosome biogenesis > rRNA biosynthesis > post-transcriptional rRNA modification
Child terms with annotated genes: Protein biosynthesis > ribosome biogenesis > rRNA biosynthesis > post-transcriptional rRNA modification > methylation > rRNA adenosine dimethylase (DIM1A) (1); Protein biosynthesis > ribosome biogenesis > rRNA biosynthesis > post-transcriptional rRNA modification > methylation > rRNA adenosine dimethylase (PFC) (1); Protein biosynthesis > ribosome biogenesis > rRNA biosynthesis > post-transcriptional rRNA modification > methylation > rRNA guanosine methyltransferase (RID2/Bud23/WBSCR22) (2); Protein biosynthesis > ribosome biogenesis > rRNA biosynthesis > post-transcriptional rRNA modification > methylation > C/D small nucleolar ribonucleoprotein (snoRNP) rRNA methylation complex (5)
